Ether lipid biosynthesis in Oncorhynchus mykiss

Class: Glycerolipid metabolism. Proteins placed by automatic annotation (unreviewed entries).

Member: alkylglycerone-phosphate synthase (EC 2.5.1.26). Genes: ENSOMYG00000023081.2 (A0A8C7RE77)
  a long chain fatty alcohol + a 1-acylglycerone 3-phosphate = a 1-O-alkylglycerone 3-phosphate + a long-chain fatty acid + H(+) [RHEA:36171]
Member: alkylglycerone-phosphate synthase (EC 2.5.1.26). Genes: ENSOMYG00000023081.2 (A0A8C7RES8), ENSOMYG00000025901.2 (A0A8C7SBM4)
  a long chain fatty alcohol + a 1-acylglycerone 3-phosphate = a 1-O-alkylglycerone 3-phosphate + a long-chain fatty acid + H(+) [RHEA:36171]
  1-hexadecanoylglycerone 3-phosphate + hexadecan-1-ol = 1-O-hexadecylglycerone 3-phosphate + hexadecanoate + H(+) [RHEA:40659]
  1-hexadecanoylglycerone 3-phosphate + a long-chain fatty acid = a 1-acylglycerone 3-phosphate + hexadecanoate [RHEA:40727]
Member: alkylglycerone-phosphate synthase (EC 2.5.1.26). Genes: ENSOMYG00000023081.2 (A0A8C7RII8), ENSOMYG00000025901.2 (A0A8C7S6F7)
  a long chain fatty alcohol + a 1-acylglycerone 3-phosphate = a 1-O-alkylglycerone 3-phosphate + a long-chain fatty acid + H(+) [RHEA:36171]
  1-hexadecanoylglycerone 3-phosphate + a long-chain fatty acid = a 1-acylglycerone 3-phosphate + hexadecanoate [RHEA:40727]
  1-hexadecanoylglycerone 3-phosphate + hexadecan-1-ol = 1-O-hexadecylglycerone 3-phosphate + hexadecanoate + H(+) [RHEA:40659]
